Organism: Desulfonema ishimotonii. Proteins placed by automatic annotation (unreviewed entries).

Member: UDP-3-O-(3-hydroxymyristoyl)glucosamine N-acyltransferase (EC 2.3.1.191). Genes: lpxD (DENIS_1001, A0A401FSW4)
  a UDP-3-O-[(3R)-3-hydroxyacyl]-alpha-D-glucosamine + a (3R)-hydroxyacyl-[ACP] = a UDP-2-N,3-O-bis[(3R)-3-hydroxyacyl]-alpha-D-glucosamine + holo-[ACP] + H(+) [RHEA:53836]

Pathway: LPS lipid A biosynthesis (bacterial outer membrane biogenesis) in Desulfonema ishimotonii.
